Lipoprotein biosynthesis (signal peptide cleavage) in Clostridium oryzae

Class: Protein modification. Proteins placed by automatic annotation (unreviewed entries).

Other members. Genes: lspA (CLORY_13110, A0A1V4IT80)
